Propanoate degradation in Sulfurimonas paralvinellae

Class: Organic acid metabolism. Proteins placed by automatic annotation (unreviewed entries).

Member: aconitate hydratase (EC 4.2.1.3); 2-methylisocitrate dehydratase (EC 4.2.1.99). Genes: acnB (FM071_05220, A0A7M1B7S4)
  citrate = D-threo-isocitrate [RHEA:10336]
  (2S,3R)-3-hydroxybutane-1,2,3-tricarboxylate = 2-methyl-cis-aconitate + H2O [RHEA:17941]
